# Amino acid metabolism > degradation > aromatic amino acid > aromatic amino acid decarboxylase

Organism: Chara braunii
Source: MapMan bin assignment (PLAZA 5.0)

Genes assigned to this bin (1):
- CBR_g36295

Identifier: 4.2.8.3
Parent bin: Amino acid metabolism > degradation > aromatic amino acid
